Glycine biosynthesis in Salinibacillus xinjiangensis

Class: Amino-acid biosynthesis. Proteins placed by automatic annotation (unreviewed entries).

Sub-pathway: glycine from L-serine
Step 1 of 1: glycine hydroxymethyltransferase (EC 2.1.2.1). Genes: glyA (GH754_07690, A0A6G1X5M6)
  (6R)-5,10-methylene-5,6,7,8-tetrahydrofolate + glycine + H2O = (6S)-5,6,7,8-tetrahydrofolate + L-serine [RHEA:15481]
